EMBL GEMs Asticcacaulis benevestitus DSM 16100 ATCC BAA 896: Phosphate and sulfur
Organism: Asticcacaulis benevestitus DSM 16100 ATCC BAA 896
3 reactions and 1 gene.
The model file names no subsystems; reactions are grouped by the subsystem or pathway that their identifiers have in BiGG, VMH, KEGG or MetaCyc, so a group may be only a fragment of its pathway.

1. FmnRD dependent monooxygenase  methanesulfonate (FDMO_1)
   Methanesulfonate + O2 + Flavin mononucleotide reduced -> Formaldehyde + FMN + H+ + H2O + Sulfite  (cytosol)
   Genes: WP_018082695.1

2. FMN dependent monooxygenase  hexanesulfonate (FDMO3_1)
   O2 + Flavin mononucleotide reduced + Hexanesulfonate -> FMN + H+ + H2O + Sulfite + Hexanal  (cytosol)
   Genes: WP_018082695.1

3. FMN dependent monooxygenase  taurine (FDMO4_1)
   O2 + Taurine + Flavin mononucleotide reduced -> FMN + H+ + H2O + Sulfite + Aminoacetaldehyde  (cytosol)
   Genes: WP_018082695.1